Nucleotide interconversion in Eubacterium sulci ATCC 35585
Subsystem of AGORA2 Eubacterium sulci ATCC 35585, a genome-scale metabolic model of Eubacterium sulci ATCC 35585, version 2.01. It holds 43 reactions and 24 genes.

1. deoxycytidine kinase, EC 2.7.1.74
   ATP + Deoxycytidine <=> ADP + dCMP + proton  (cytosol)

2. Cytidylate Kinase (dCMP), EC 2.7.4.13, 2.7.4.14, 2.7.4.25
   ATP + dCMP <=> ADP + dCDP  (cytosol)
   Genes: g.216330.CDS.342 or g.216330.CDS.877

3. Adenylate Kinase, EC 2.7.4.3
   AMP + ATP <=> 2 ADP  (cytosol)
   Genes: g.216330.CDS.1085

4. Adenosine Kinase, EC 2.7.1.20, 2.7.1.74
   Adenosine + ATP => ADP + AMP + proton  (cytosol)
   Genes: g.216330.CDS.300

5. ADPribose Diphosphatase, EC 3.6.1.13
   ADPribose + Water => AMP + 2 proton + alpha-D-Ribose 5-phosphate  (cytosol)
   Genes: g.216330.CDS.922

6. Adenylosuccinate Synthase, EC 6.3.4.4
   L-aspartate + GTP + IMP => N6-(1,2-Dicarboxyethyl)-AMP + GDP + 2 proton + hydrogenphosphate  (cytosol)
   Genes: g.216330.CDS.1331

7. 3, 5-Bisphosphate Nucleotidase, EC 3.1.3.7, 3.1.3.97
   Water + adenosine 3,5-bismonophosphate(4-) => AMP + hydrogenphosphate  (cytosol)

8. ATPcytidine 5-Phosphotransferase, EC 2.7.1.213, 2.7.1.48
   ATP + Cytidine => ADP + CMP + proton  (cytosol)
   Genes: g.216330.CDS.1108

9. cytidine kinase (GTP), EC 2.7.1.213, 2.7.1.48
   Cytidine + GTP => CMP + GDP + proton  (cytosol)
   Genes: g.216330.CDS.1108

10. ITPcytidine 5-phosphotransferase, EC 2.7.4.14
   Cytidine + ITP(3-) => CMP + proton + IDP(3-)  (cytosol)
   Genes: g.216330.CDS.877 or g.216330.CDS.342

11. Cytidylate Kinase (CMP), EC 2.7.4.14, 2.7.4.25
   ATP + CMP <=> ADP + CDP  (cytosol)
   Genes: g.216330.CDS.342 or g.216330.CDS.877

12. Nucleoside-Diphosphate Kinase (ATP:CDP), EC 2.7.4.6
   ATP + CDP <=> ADP + CTP  (cytosol)

13. ribonucleoside-triphosphate reductase (CTP), EC 1.17.4.2
   CTP + Reduced thioredoxin => dCTP + Water + Oxidized thioredoxin  (cytosol)
   Genes: g.216330.CDS.28

14. Ribonucleoside-Diphosphate Reductase (CDP), EC 1.17.4.1
   CDP + Reduced thioredoxin => dCDP + Water + Oxidized thioredoxin  (cytosol)
   Genes: g.216330.CDS.360 or g.216330.CDS.410

15. Deoxyguanylate Kinase (dGMP:ATP), EC 2.7.4.12, 2.7.4.13, 2.7.4.8
   ATP + dGMP <=> ADP + dGDP  (cytosol)
   Genes: g.216330.CDS.828 or g.216330.CDS.828

16. Deoxyuridine Kinase (ATP:Deoxyuridine), EC 2.7.1.145, 2.7.1.21
   ATP + Deoxyuridine => ADP + dUMP + proton  (cytosol)
   Genes: g.216330.CDS.41

17. Thymidylate Synthase, EC 2.1.1.45
   dUMP + 5,10-Methylenetetrahydrofolate => 7,8-Dihydrofolate + dTMP  (cytosol)
   Genes: g.216330.CDS.1220

18. DTMP Kinase, EC 2.7.4.12, 2.7.4.13, 2.7.4.9
   ATP + dTMP => ADP + dTDP  (cytosol)
   Genes: g.216330.CDS.1455

19. Nucleoside-Diphosphate Kinase (ATP:dTDP), EC 2.7.4.6
   ATP + dTDP <=> ADP + dTTP  (cytosol)

20. ATP:dUMP Phosphotransferase, EC 3.2.1.18
   ATP + dUMP <=> ADP + dUDP  (cytosol)
   Genes: g.216330.CDS.956 or g.216330.CDS.828

21. Deoxyuridine Phosphorylase, EC 2.4.2.1, 2.4.2.2, 2.4.2.3, 2.4.2.4
   Deoxyuridine + hydrogenphosphate <=> 2-Deoxy-D-ribose 1-phosphate + uracil  (cytosol)
   Genes: g.216330.CDS.845 or g.216330.CDS.909

22. IMP Dehydrogenase, EC 1.1.1.205
   Water + IMP + Nicotinamide adenine dinucleotide => proton + Nicotinamide adenine dinucleotide - reduced + Xanthosine 5-phosphate  (cytosol)
   Genes: g.216330.CDS.775

23. GMP Synthase, EC 6.3.5.2
   ATP + L-glutamine + Water + Xanthosine 5-phosphate => AMP + L-glutamate + GMP + 2 proton + Diphosphate  (cytosol)
   Genes: g.216330.CDS.648 or g.216330.CDS.876

24. Guanylate Kinase (GMP:ATP), EC 2.7.4.8
   ATP + GMP <=> ADP + GDP  (cytosol)
   Genes: g.216330.CDS.828 or g.216330.CDS.828

25. guanylate kinase (GMPdATP), EC 2.7.4.8
   dATP + GMP <=> dADP + GDP  (cytosol)
   Genes: g.216330.CDS.828

26. ATP:AMP Phosphotransferase Ec:2.7.4.11
   ATP + dAMP(2-) <=> ADP + dADP  (cytosol)
   Genes: g.216330.CDS.1085

27. Nucleoside-Diphosphate Kinase (ATP:GDP), EC 2.7.4.6
   ATP + GDP <=> ADP + GTP  (cytosol)

28. Nucleoside-Diphosphate Kinase (ATP:UDP), EC 2.7.4.6
   ATP + UDP <=> ADP + UTP  (cytosol)

29. UTPcytidine 5-phosphotransferase, EC 2.7.1.48
   Cytidine + UTP => CMP + proton + UDP  (cytosol)
   Genes: g.216330.CDS.1108

30. ribonucleoside-triphosphate reductase (UTP), EC 1.17.4.2
   Reduced thioredoxin + UTP => dUTP + Water + Oxidized thioredoxin  (cytosol)
   Genes: g.216330.CDS.28

31. guanosine-3,5-bis(diphosphate) 3-diphosphatase, EC 3.1.7.2
   Water + Guanosine 3,5-bis(diphosphate) => GDP + Diphosphate  (cytosol)
   Genes: g.216330.CDS.1070

32. Purine-Nucleoside Phosphorylase (Adenosine), EC 2.4.2.1
   Adenosine + hydrogenphosphate <=> Adenine + alpha-D-Ribose 1-phosphate  (cytosol)
   Genes: g.216330.CDS.845

33. adenine deaminase, EC 3.5.4.2
   Adenine + Water + proton => Hypoxanthine + Ammonium  (cytosol)
   Genes: g.216330.CDS.133 or g.216330.CDS.20

34. Purine-Nucleoside Phosphorylase (Xanthosine), EC 2.4.2.-, 2.4.2.1
   hydrogenphosphate + xanthosine <=> alpha-D-Ribose 1-phosphate + Xanthine  (cytosol)
   Genes: g.216330.CDS.845

35. Ribonucleoside-Diphosphate Reductase (ADP), EC 1.17.4.1
   ADP + Reduced thioredoxin => dADP + Water + Oxidized thioredoxin  (cytosol)
   Genes: g.216330.CDS.360 or g.216330.CDS.410

36. Ribonucleoside-Diphosphate Reductase (GDP), EC 1.17.4.1
   GDP + Reduced thioredoxin => dGDP + Water + Oxidized thioredoxin  (cytosol)
   Genes: g.216330.CDS.360 or g.216330.CDS.410

37. Ribonucleoside-Diphosphate Reductase (UDP), EC 1.17.4.1
   Reduced thioredoxin + UDP => dUDP + Water + Oxidized thioredoxin  (cytosol)
   Genes: g.216330.CDS.360 or g.216330.CDS.410

38. ribonucleoside-triphosphate reductase (ATP), EC 1.17.4.2
   ATP + Reduced thioredoxin => dATP + Water + Oxidized thioredoxin  (cytosol)
   Genes: g.216330.CDS.28

39. ribonucleoside-triphosphate reductase (GTP), EC 1.17.4.2
   GTP + Reduced thioredoxin => dGTP + Water + Oxidized thioredoxin  (cytosol)
   Genes: g.216330.CDS.28

40. Nucleoside triphosphate tripolyhydrolase, EC 3.1.5.1
   dGTP + Water => Deoxyguanosine + triphosphate(5-)  (cytosol)
   Genes: g.216330.CDS.420

41. adenylate kinase (Inorganic triphosphate), EC 2.7.4.3
   AMP + triphosphate(5-) <=> ADP + Diphosphate  (cytosol)
   Genes: g.216330.CDS.1085

42. Thymidine Kinase (ATP:Thymidine), EC 2.7.1.145, 2.7.1.21
   ATP + Thymidine => ADP + dTMP + proton  (cytosol)
   Genes: g.216330.CDS.41

43. UMP Kinase, EC 2.7.4.14, 2.7.4.22, 2.7.4.4
   ATP + UMP <=> ADP + UDP  (cytosol)
   Genes: g.216330.CDS.956 or g.216330.CDS.1085 or g.216330.CDS.828